Ubiquinone and other terpenoid-quinone biosynthesis - Solicola gregarius
KEGG pathway sgrg00130
Organism: Solicola gregarius (Prokaryotes > Bacteria > Actinomycetota > Solicola)
Projected from a reference pathway through KEGG orthologs, so not all of it need apply to this organism.
Class: Metabolism > Metabolism of cofactors and vitamins

Ubiquinone (UQ), also called coenzyme Q, and plastoquinone (PQ) are electron carriers in oxidative phosphorylation and photosynthesis, respectively. The quinoid nucleus of ubiquinone is derived from the shikimate pathway; 4-hydroxybenzoate is directly formed from chorismate in bacteria, while it can be formed from either chorismate or tyrosine in yeast. The following biosynthesis of terpenoid moiety involves reactions of prenylation, decarboxylation, and three hydroxylations alternating with three methylations. The order of these reactions are somewhat different between bacteria and yeast. Phylloquinone (vitamin K1), menaquinone (vitamin K2), and tocopherol (vitamin E) are fat-soluble vitamins. Phylloquinone is a compound present in all photosynthetic plants serving as a cofactor for photosystem I-mediated electron transport. Menaquinone is an obligatory component of the electron-transfer pathway in bacteria.

Menaquinone biosynthesis, chorismate (+ polyprenyl-PP) => menaquinol (module M00116, partly present):
Step 1: Chorismate <=> Isochorismate (R01717, EC 5.4.4.2). Catalysed by isochorismate synthase: L0C25_14085.
Step 2: Isochorismate => 2-Succinyl-5-enolpyruvyl-6-hydroxy-3-cyclohexene-1-carboxylate. Isochorismate + 2-Oxoglutarate <=> 2-Succinyl-5-enolpyruvyl-6-hydroxy-3-cyclohexene-1-carboxylate + CO2 (R08165, EC 2.2.1.9). Catalysed by 2-succinyl-5-enolpyruvyl-6-hydroxy-3-cyclohexene-1-carboxylate synthase: menD (L0C25_14035).
Step 3: 2-Succinyl-5-enolpyruvyl-6-hydroxy-3-cyclohexene-1-carboxylate => (1R,6R)-6-Hydroxy-2-succinylcyclohexa-2,4-diene-1-carboxylate. Reaction R08166. No gene is listed for this step.
Step 4: (1R,6R)-6-Hydroxy-2-succinylcyclohexa-2,4-diene-1-carboxylate => 2-Succinylbenzoate. 2-Succinylbenzoate + H2O <=> (1R,6R)-6-Hydroxy-2-succinylcyclohexa-2,4-diene-1-carboxylate (R04031, EC 4.2.1.113). Catalysed by o-succinylbenzoate synthase: menC (L0C25_07405), L0C25_14010.
Step 5: 2-Succinylbenzoate => 2-Succinylbenzoyl-CoA. ATP + 2-Succinylbenzoate + CoA <=> AMP + Diphosphate + 2-Succinylbenzoyl-CoA (R04030, EC 6.2.1.26). Catalysed by o-succinylbenzoate---CoA ligase: menE (L0C25_14000).
Step 6: 2-Succinylbenzoyl-CoA <=> 1,4-Dihydroxy-2-naphthoyl-CoA. 2-Succinylbenzoyl-CoA <=> 1,4-Dihydroxy-2-naphthoyl-CoA + H2O (R07263, EC 4.1.3.36). Catalysed by naphthoate synthase: L0C25_11540.
Step 7: 1,4-Dihydroxy-2-naphthoyl-CoA => 1,4-Dihydroxy-2-naphthoate. 1,4-Dihydroxy-2-naphthoyl-CoA + H2O <=> 1,4-Dihydroxy-2-naphthoate + CoA (R07262, EC 3.1.2.28). Catalysed by 1,4-dihydroxy-2-naphthoyl-CoA hydrolase: L0C25_09145.
Step 8: 1,4-Dihydroxy-2-naphthoate + all-trans-Polyprenyl diphosphate => Demethylmenaquinol. all-trans-Polyprenyl diphosphate + 1,4-Dihydroxy-2-naphthoate <=> Demethylmenaquinol + Diphosphate + CO2 (R10757, EC 2.5.1.74). Catalysed by 1,4-dihydroxy-2-naphthoate polyprenyltransferase: L0C25_13995.
Step 9: Demethylmenaquinol => Menaquinol. Demethylmenaquinol + S-Adenosyl-L-methionine <=> Menaquinol + S-Adenosyl-L-homocysteine (R09736, EC 2.1.1.163). Catalysed by demethylmenaquinone methyltransferase / 2-methoxy-6-polyprenyl-1,4-benzoquinol methylase: L0C25_14090.

Further reactions:
2-Methoxy-6-all-trans-polyprenyl-1,4-benzoquinol => 5-Methoxy-2-methyl-3-(all-trans-polyprenyl)benzene-1,4-diol. S-Adenosyl-L-methionine + 2-Methoxy-6-all-trans-polyprenyl-1,4-benzoquinol <=> S-Adenosyl-L-homocysteine + 5-Methoxy-2-methyl-3-(all-trans-polyprenyl)benzene-1,4-diol (R09737, EC 2.1.1.201). Catalysed by demethylmenaquinone methyltransferase / 2-methoxy-6-polyprenyl-1,4-benzoquinol methylase: L0C25_14090.
6-Amino-6-deoxyfutalosine => Futalosine. 6-Amino-6-deoxyfutalosine + H2O <=> Futalosine + Ammonia (R10695, EC 3.5.4.40). Catalysed by aminodeoxyfutalosine deaminase: add (L0C25_21590).
Phylloquinone => Phylloquinol. Phylloquinone + NADH + H+ <=> Phylloquinol + NAD+ (R03816, EC 1.6.5.2). Catalysed by NAD(P)H dehydrogenase (quinone): L0C25_09315; NAD(P)H dehydrogenase (quinone): wrbA (L0C25_03365), wrbA (L0C25_04305), wrbA (L0C25_17500); NAD(P)H dehydrogenase (quinone): L0C25_11260.
Menaquinone => Menaquinol. Menaquinone + H+ + NADH <=> Menaquinol + NAD+ (R02964, EC 1.6.5.2). Catalysed by NAD(P)H dehydrogenase (quinone): L0C25_09315; NAD(P)H dehydrogenase (quinone): wrbA; NAD(P)H dehydrogenase (quinone): L0C25_11260.
3-(4-Hydroxyphenyl)pyruvate => Homogentisate. 3-(4-Hydroxyphenyl)pyruvate + Oxygen <=> Homogentisate + CO2 (R02521, EC 1.13.11.27). Catalysed by 4-hydroxyphenylpyruvate dioxygenase: hppD (L0C25_16395).
2-Polyprenyl-6-methoxy-1,4-benzoquinone + S-Adenosyl-L-methionine <=> 2-Polyprenyl-3-methyl-6-methoxy-1,4-benzoquinone + S-Adenosyl-L-homocysteine (R08774). Catalysed by demethylmenaquinone methyltransferase / 2-methoxy-6-polyprenyl-1,4-benzoquinol methylase: L0C25_14090.

Compounds on the reference map, across all species:
L-Tyrosine; 4-Hydroxybenzoate; p-Coumaroyl-CoA; Chorismate; Geranyl diphosphate; Geranylgeranyl diphosphate; Ubiquinol; trans-Cinnamate; Homogentisate; 4-Coumarate; Menaquinone; Isochorismate; 3-(4-Hydroxyphenyl)pyruvate; Phylloquinone; alpha-Tocopherol; gamma-Tocopherol; 2-Succinylbenzoate; 4-Hydroxybenzoyl-CoA; 2-Succinylbenzoyl-CoA; Phylloquinol; 1,4-Dihydroxy-2-naphthoate; (R)-3-(4-Hydroxyphenyl)lactate; 4-(beta-D-Glucosyloxy)benzoate; all-trans-Nonaprenyl diphosphate; Phytyl diphosphate; 2-Polyprenylphenol; (1R,6R)-6-Hydroxy-2-succinylcyclohexa-2,4-diene-1-carboxylate; Menaquinol; all-trans-Polyprenyl diphosphate; 4-Hydroxy-3-polyprenylbenzoate; Vitamin K1 epoxide; Spirodilactone; Geranylhydroquinone; 2-Phytyl-1,4-naphthoquinone; delta-Tocopherol; beta-Tocopherol; alpha-Tocotrienol; beta-Tocotrienol; gamma-Tocotrienol; delta-Tocotrienol; 1,4-Dihydroxy-2-naphthoyl-CoA; 2-Methyl-6-phytylquinol; 2,3-Dimethyl-5-phytylquinol; 2-Succinyl-5-enolpyruvyl-6-hydroxy-3-cyclohexene-1-carboxylate; Plastoquinol-9; Futalosine; Dehypoxanthine futalosine; Cyclic dehypoxanthine futalosine; 1,4-Dihydroxy-6-naphthoate; Shikonin; 2-Polyprenyl-6-hydroxyphenol; 2-Polyprenyl-6-methoxyphenol; 3,4-Dihydroxy-5-polyprenylbenzoate; 3-Methoxy-4-hydroxy-5-polyprenylbenzoate; 2-Methyl-6-solanyl-1,4-benzoquinol; Geranyl-hydroxybenzoate; 3''-Hydroxy-geranylhydroquinone; Deoxyshikonin; Dihydroechinofuran; Dihydroshikonofuran; Demethylmenaquinol; 2-Methoxy-6-all-trans-polyprenyl-1,4-benzoquinol; 5-Methoxy-2-methyl-3-(all-trans-polyprenyl)benzene-1,4-diol; 2,3-Epoxymenaquinone; 6-Geranylgeranyl-2-methylbenzene-1,4-diol; 6-Geranylgeranyl-2,3-dimethylbenzene-1,4-diol; 3-[(1-Carboxyvinyl)oxy]benzoate; 6-Amino-6-deoxyfutalosine; Demethylphylloquinol; 3-Demethylubiquinol; 2-Carboxy-1,4-naphthoquinone

Related pathways:
Oxidative phosphorylation; Phenylalanine, tyrosine and tryptophan biosynthesis; Terpenoid backbone biosynthesis
